# Protein biosynthesis > ribosome biogenesis > rRNA biosynthesis > post-transcriptional rRNA modification > pseudouridylation > H/ACA small nucleolar ribonucleoprotein (snoRNP) rRNA pseudouridylation complex

Organism: Digitaria exilis
Source: MapMan bin assignment (PLAZA 5.0)

Protein biosynthesis > ribosome biogenesis > rRNA biosynthesis > post-transcriptional rRNA modification > pseudouridylation > H/ACA small nucleolar ribonucleoprotein (snoRNP) rRNA pseudouridylation complex > pseudouridine synthase component Nap57/CBF5 (3):
- Dexi9A01G0012410
- Dexi5B01G0011750
- Dexi5A01G0011450

Protein biosynthesis > ribosome biogenesis > rRNA biosynthesis > post-transcriptional rRNA modification > pseudouridylation > H/ACA small nucleolar ribonucleoprotein (snoRNP) rRNA pseudouridylation complex > core component Gar1 (2):
- Dexi8A01G0013250
- Dexi8B01G0011980

Protein biosynthesis > ribosome biogenesis > rRNA biosynthesis > post-transcriptional rRNA modification > pseudouridylation > H/ACA small nucleolar ribonucleoprotein (snoRNP) rRNA pseudouridylation complex > non-core component Nhp2/Naf1 (2):
Dexi3A01G0019620 Dexi3B01G0020140

Identifier: 17.1.1.2.2.1
Parent bin: Protein biosynthesis > ribosome biogenesis > rRNA biosynthesis > post-transcriptional rRNA modification > pseudouridylation
Child terms with annotated genes: Protein biosynthesis > ribosome biogenesis > rRNA biosynthesis > post-transcriptional rRNA modification > pseudouridylation > H/ACA small nucleolar ribonucleoprotein (snoRNP) rRNA pseudouridylation complex > pseudouridine synthase component Nap57/CBF5 (3); Protein biosynthesis > ribosome biogenesis > rRNA biosynthesis > post-transcriptional rRNA modification > pseudouridylation > H/ACA small nucleolar ribonucleoprotein (snoRNP) rRNA pseudouridylation complex > core component Gar1 (2); Protein biosynthesis > ribosome biogenesis > rRNA biosynthesis > post-transcriptional rRNA modification > pseudouridylation > H/ACA small nucleolar ribonucleoprotein (snoRNP) rRNA pseudouridylation complex > non-core component Nhp2/Naf1 (2)
